# Cucsa.272370 targets

Organism: Cucumis sativus
Source: PlantRegMap
Method: promoter scan with the factor's binding motif, no further support

Genes with the motif in their promoter (240):
Cucsa.004990, Cucsa.005440, Cucsa.006220, Cucsa.007810, Cucsa.011610, Cucsa.013890, Cucsa.013920, Cucsa.014720, Cucsa.017820, Cucsa.031420, Cucsa.031430, Cucsa.031620, Cucsa.032190, Cucsa.032510, Cucsa.034380, Cucsa.034630, Cucsa.043100, Cucsa.043730, Cucsa.045880, Cucsa.045910, Cucsa.046020, Cucsa.048270, Cucsa.048440, Cucsa.048660, Cucsa.048710,
Cucsa.048900, Cucsa.048910, Cucsa.051190, Cucsa.055310, Cucsa.056000, Cucsa.056250, Cucsa.057810, Cucsa.057850, Cucsa.057870, Cucsa.058440, Cucsa.058830, Cucsa.059720, Cucsa.065620, Cucsa.065730, Cucsa.066110, Cucsa.067660, Cucsa.068430, Cucsa.069160, Cucsa.073220, Cucsa.074270, Cucsa.074650, Cucsa.074780, Cucsa.074850, Cucsa.079150, Cucsa.079760,
Cucsa.083250, Cucsa.086960, Cucsa.087850, Cucsa.091140, Cucsa.091660, Cucsa.095200, Cucsa.097870, Cucsa.098850, Cucsa.099930, Cucsa.101210, Cucsa.101500, Cucsa.101510, Cucsa.101650, Cucsa.102710, Cucsa.102810, Cucsa.103520, Cucsa.104310, Cucsa.104910, Cucsa.108050, Cucsa.112820, Cucsa.114760, Cucsa.116340, Cucsa.116430, Cucsa.117710, Cucsa.118950,
Cucsa.119070, Cucsa.119930, Cucsa.120330, Cucsa.121970, Cucsa.122850, Cucsa.123490, Cucsa.123720, Cucsa.126460, Cucsa.126500, Cucsa.126960, Cucsa.127070, Cucsa.127460, Cucsa.127500, Cucsa.127850, Cucsa.127950, Cucsa.128230, Cucsa.130470, Cucsa.130780, Cucsa.131030, Cucsa.132550, Cucsa.132560, Cucsa.138800, Cucsa.139340, Cucsa.139490, Cucsa.141610,
Cucsa.142100, Cucsa.142550, Cucsa.143430, Cucsa.146970, Cucsa.147640, Cucsa.147870, Cucsa.151780, Cucsa.153630, Cucsa.156970, Cucsa.157150, Cucsa.158000, Cucsa.158970, Cucsa.159870, Cucsa.161210, Cucsa.161490, Cucsa.165210, Cucsa.165220, Cucsa.169600, Cucsa.173530, Cucsa.174460, Cucsa.175550, Cucsa.176320, Cucsa.176360, Cucsa.176600, Cucsa.181910,
Cucsa.182640, Cucsa.184930, Cucsa.184970, Cucsa.185260, Cucsa.186150, Cucsa.187410, Cucsa.193400, Cucsa.197140, Cucsa.197470, Cucsa.199930, Cucsa.199990, Cucsa.200150, Cucsa.203190, Cucsa.204880, Cucsa.205400, Cucsa.205480, Cucsa.206810, Cucsa.207370, Cucsa.212330, Cucsa.213010, Cucsa.213170, Cucsa.219210, Cucsa.220250, Cucsa.221380, Cucsa.228140,
Cucsa.228150, Cucsa.232240, Cucsa.236590, Cucsa.237420, Cucsa.237590, Cucsa.237850, Cucsa.244600, Cucsa.244650, Cucsa.245710, Cucsa.247060, Cucsa.248440, Cucsa.248880, Cucsa.250600, Cucsa.252480, Cucsa.252690, Cucsa.257610, Cucsa.258420, Cucsa.258790, Cucsa.260190, Cucsa.266970, Cucsa.271290, Cucsa.271840, Cucsa.271990, Cucsa.273610, Cucsa.280670,
Cucsa.280810, Cucsa.282000, Cucsa.282540, Cucsa.289160, Cucsa.292600, Cucsa.292820, Cucsa.302800, Cucsa.302840, Cucsa.302920, Cucsa.303720, Cucsa.303860, Cucsa.306500, Cucsa.307110, Cucsa.308840, Cucsa.309070, Cucsa.310850, Cucsa.311400, Cucsa.311560, Cucsa.311840, Cucsa.312470, Cucsa.313370, Cucsa.318670, Cucsa.318830, Cucsa.321420, Cucsa.322010,
Cucsa.327120, Cucsa.332500, Cucsa.332530, Cucsa.332550, Cucsa.332730, Cucsa.337300, Cucsa.338170, Cucsa.339740, Cucsa.340360, Cucsa.340720, Cucsa.340930, Cucsa.342660, Cucsa.345790, Cucsa.346060, Cucsa.349410, Cucsa.352830, Cucsa.355860, Cucsa.356680, Cucsa.356790, Cucsa.359470, Cucsa.360020, Cucsa.360310, Cucsa.360770, Cucsa.363150, Cucsa.364200,
Cucsa.364350, Cucsa.364980, Cucsa.368380, Cucsa.373380, Cucsa.377830, Cucsa.384830, Cucsa.385030, Cucsa.385360, Cucsa.386660, Cucsa.387810, Cucsa.394420, Cucsa.395160, Cucsa.395780, Cucsa.395850, Cucsa.397710
